MapMan bin: Cell cycle organisation > DNA replication > initiation > CDC45-recruitment factor (MCM10)
Species: Hordeum vulgare
Database: MapMan bin assignment (PLAZA 5.0)
Identifier: 13.2.2.3
Parent bin: Cell cycle organisation > DNA replication > initiation

Genes assigned to this bin (1):
- Horvu_MOREX_5H01G494800
